Organism: Marixanthomonas spongiae. Proteins placed by automatic annotation (unreviewed entries).

Sub-pathway: L-valine from pyruvate
Step 1 of 4: acetolactate synthase (EC 2.2.1.6). Genes: ilvN (DDV96_08970, A0A2U0I0L6), ilvB (DDV96_08975, A0A2U0I0M2)
  2 pyruvate + H(+) = (2S)-2-acetolactate + CO2 [RHEA:25249]
Step 3 of 4: dihydroxy-acid dehydratase (EC 4.2.1.9). Genes: ilvD (DDV96_08980, A0A2U0I0M1)
  (2R,3R)-2,3-dihydroxy-3-methylpentanoate = (S)-3-methyl-2-oxopentanoate + H2O [RHEA:27694]
  (2R)-2,3-dihydroxy-3-methylbutanoate = 3-methyl-2-oxobutanoate + H2O [RHEA:24809]
Step 4 of 4: branched-chain-amino-acid transaminase (EC 2.6.1.42). Genes: ilvE (DDV96_08985, A0A2U0I0M5)
  L-leucine + 2-oxoglutarate = 4-methyl-2-oxopentanoate + L-glutamate [RHEA:18321]
  L-isoleucine + 2-oxoglutarate = (S)-3-methyl-2-oxopentanoate + L-glutamate [RHEA:24801]
  L-valine + 2-oxoglutarate = 3-methyl-2-oxobutanoate + L-glutamate [RHEA:24813]
Step 4 of 4: branched-chain-amino-acid transaminase (EC 2.6.1.42). Genes: DDV96_08410 (A0A2U0I0B3)
  L-valine + 2-oxoglutarate = 3-methyl-2-oxobutanoate + L-glutamate [RHEA:24813]
  L-isoleucine + 2-oxoglutarate = (S)-3-methyl-2-oxopentanoate + L-glutamate [RHEA:24801]
  L-leucine + 2-oxoglutarate = 4-methyl-2-oxopentanoate + L-glutamate [RHEA:18321]

Not placed at a step:
Other members. Genes: ilvC (DDV96_08965, A0A2U0I111)

Pathway: L-valine biosynthesis (amino-acid biosynthesis) in Marixanthomonas spongiae.
